One subsystem of AGORA2 Haemophilus aegyptius ATCC 11116, a genome-scale metabolic model of Haemophilus aegyptius ATCC 11116, version 2.01: 6 reactions and 5 genes.
Reactions are grouped by the subsystem they have in other AGORA2 strains.

- L-2-Amino-6-oxopimelate → Water + proton + 2,3,4,5-Tetrahydrodipicolinate in the cytoplasm. L-2-Amino-6-oxopimelate conversion to 2,3,4,5-Tetrahydrodipicolinate (spontaneous), no gene assigned.
- Water + Succinyl-CoA + 2,3,4,5-Tetrahydrodipicolinate → Coenzyme A + N-Succinyl-2-L-amino-6-oxoheptanedioate in the cytoplasm. tetrahydrodipicolinate succinylase (EC 2.3.1.117), encoded by HMPREF9095_RS01010.
- Water + N-Succinyl-LL-2,6-diaminoheptanedioate → LL-2,6-Diaminoheptanedioate + Succinate in the cytoplasm. succinyl-diaminopimelate desuccinylase (EC 3.5.1.18), encoded by HMPREF9095_RS05340.
- LL-2,6-Diaminoheptanedioate ⇌ meso-2,6-Diaminoheptanedioate in the cytoplasm. diaminopimelate epimerase (EC 5.1.1.7), encoded by HMPREF9095_RS06885.
- meso-2,6-Diaminoheptanedioate + proton → Carbon dioxide + L-lysine in the cytoplasm. diaminopimelate decarboxylase (EC 4.1.1.20), encoded by HMPREF9095_RS06990.
- L-lysine ⇌ (3S)-3,6-Diaminohexanoate in the cytoplasm. Lysine 2,3-aminomutase (EC 5.4.3.2), encoded by HMPREF9095_RS02725.

Subsystem: Lysine metabolism